Pathway: Benzoate degradation - Chthonomonas calidirosea
KEGG pathway ccz00362
Organism: Chthonomonas calidirosea (Prokaryotes > Bacteria > Armatimonadota > Chthonomonas)
Derived from the reference map by orthology, which does not show that the pathway is active here.
Class: Metabolism > Xenobiotics biodegradation and metabolism

[Reactions]
* Cyclohexane-1-carboxylate => trans-4-Hydroxycyclohexanecarboxylate. Cyclohexane-1-carboxylate + 2 Reduced ferredoxin + Oxygen + 2 H+ <=> trans-4-Hydroxycyclohexanecarboxylate + 2 Oxidized ferredoxin + H2O (R13327, EC 1.14.15.40). Catalysed by ferredoxin, 2Fe-2S: CCALI_00664.
* 3-Oxoadipyl-CoA => Succinyl-CoA + Acetyl-CoA. Succinyl-CoA + Acetyl-CoA <=> CoA + 3-Oxoadipyl-CoA (R00829, EC 2.3.1.16). Catalysed by acetyl-CoA acyltransferase: CCALI_02776.
* 3-Hydroxypimeloyl-CoA => 3-Oxopimeloyl-CoA. 3-Hydroxypimeloyl-CoA + NAD+ <=> 3-Oxopimeloyl-CoA + NADH + H+ (R05305, EC 1.1.1.35). Catalysed by 3-hydroxyacyl-CoA dehydrogenase: CCALI_01311.
* 3-Oxopimeloyl-CoA => Glutaryl-CoA. 3-Oxopimeloyl-CoA + CoA <=> Glutaryl-CoA + Acetyl-CoA (R05586, EC 2.3.1.16). Catalysed by acetyl-CoA acyltransferase: CCALI_02776.
* Acetoacetyl-CoA => Acetyl-CoA. 2 Acetyl-CoA <=> CoA + Acetoacetyl-CoA (R00238, EC 2.3.1.16). Catalysed by acetyl-CoA acyltransferase: CCALI_02776.
